L-threonine biosynthesis in Flavobacterium fluviale

Class: Amino-acid biosynthesis. Proteins placed by automatic annotation (unreviewed entries).

Sub-pathway: L-threonine from L-aspartate
Step 1 of 5: aspartate kinase (EC 2.7.2.4). Genes: HYN86_02600 (A0A344LNQ5)
  L-aspartate + ATP = 4-phospho-L-aspartate + ADP [RHEA:23776]
Step 1 of 5: aspartate kinase (EC 2.7.2.4); homoserine dehydrogenase (EC 1.1.1.3). Genes: HYN86_06920 (A0A344LR04), HYN86_12000 (A0A344LTN4)
  L-aspartate + ATP = 4-phospho-L-aspartate + ADP [RHEA:23776]
  L-homoserine + NAD(+) = L-aspartate 4-semialdehyde + NADH + H(+) [RHEA:15757]
  L-homoserine + NADP(+) = L-aspartate 4-semialdehyde + NADPH + H(+) [RHEA:15761]
Step 2 of 5: aspartate-semialdehyde dehydrogenase (EC 1.2.1.11). Genes: asd (HYN86_05995, A0A344LYI8)
  L-aspartate 4-semialdehyde + phosphate + NADP(+) = 4-phospho-L-aspartate + NADPH + H(+) [RHEA:24284]
Step 3 of 5: homoserine dehydrogenase (EC 1.1.1.3). Genes: HYN86_06905 (A0A344LR01)
  L-homoserine + NADP(+) = L-aspartate 4-semialdehyde + NADPH + H(+) [RHEA:15761]
Step 4 of 5: homoserine kinase (EC 2.7.1.39). Genes: thrB (HYN86_11995, A0A344LTN3)
  L-homoserine + ATP = O-phospho-L-homoserine + ADP + H(+) [RHEA:13985]
Step 5 of 5: threonine synthase (EC 4.2.3.1). Genes: HYN86_11990 (A0A344LTN2)
  O-phospho-L-homoserine + H2O = L-threonine + phosphate [RHEA:10840]
